L-kynurenine degradation in Mesorhizobium zhangyense

Class: Amino-acid degradation. Proteins placed by automatic annotation (unreviewed entries).

Sub-pathway: L-alanine and anthranilate from L-kynurenine
Step 1 of 1: kynureninase (EC 3.7.1.3). Genes: kynU (G6N74_23045, A0A7C9VCG0)
  3-hydroxy-L-kynurenine + H2O = 3-hydroxyanthranilate + L-alanine + H(+) [RHEA:25143]
  L-kynurenine + H2O = anthranilate + L-alanine + H(+) [RHEA:16813]
